Methylamine degradation in Janibacter limosus

Class: One-carbon metabolism. Proteins placed by automatic annotation (unreviewed entries).

Other members. Genes: EXU32_04395 (A0A4P6MPS8)
